IMP biosynthesis via de novo pathway in Paraphoma chrysanthemicola

Class: Purine metabolism. Proteins placed by automatic annotation (unreviewed entries).

Sub-pathway: 5-amino-1-(5-phospho-D-ribosyl)imidazole from N(2)-formyl-N(1)-(5-phospho-D-ribosyl)glycinamide
Step 1 of 2: phosphoribosylformylglycinamidine synthase (EC 6.3.5.3). Genes: FB567DRAFT_121810 (A0A8K0QXY6)
  N(2)-formyl-N(1)-(5-phospho-beta-D-ribosyl)glycinamide + L-glutamine + ATP + H2O = 2-formamido-N(1)-(5-O-phospho-beta-D-ribosyl)acetamidine + L-glutamate + ADP + phosphate + H(+) [RHEA:17129]
Step 2 of 2: phosphoribosylformylglycinamidine cyclo-ligase (EC 6.3.3.1). Genes: FB567DRAFT_579747 (A0A8K0R8T7)
  2-formamido-N(1)-(5-O-phospho-beta-D-ribosyl)acetamidine + ATP = 5-amino-1-(5-phospho-beta-D-ribosyl)imidazole + ADP + phosphate + H(+) [RHEA:23032]

Sub-pathway: 5-amino-1-(5-phospho-D-ribosyl)imidazole-4-carboxylate from 5-amino-1-(5-phospho-D-ribosyl)imidazole (carboxylase route)
Step 1 of 1: phosphoribosylaminoimidazole carboxylase (EC 4.1.1.21). Genes: FB567DRAFT_182451 (A0A8K0VTM2)
  5-amino-1-(5-phospho-D-ribosyl)imidazole-4-carboxylate + H(+) = 5-amino-1-(5-phospho-beta-D-ribosyl)imidazole + CO2 [RHEA:10792]

Sub-pathway: 5-amino-1-(5-phospho-D-ribosyl)imidazole-4-carboxamide from 5-amino-1-(5-phospho-D-ribosyl)imidazole-4-carboxylate
Step 2 of 2: adenylosuccinate lyase (EC 4.3.2.2). Genes: FB567DRAFT_540881 (A0A8K0VRF0)
  (2S)-2-[5-amino-1-(5-phospho-beta-D-ribosyl)imidazole-4-carboxamido]succinate = 5-amino-1-(5-phospho-beta-D-ribosyl)imidazole-4-carboxamide + fumarate [RHEA:23920]
  N(6)-(1,2-dicarboxyethyl)-AMP = fumarate + AMP [RHEA:16853]

Sub-pathway: IMP from 5-formamido-1-(5-phospho-D-ribosyl)imidazole-4-carboxamide
Step 1 of 1: IMP cyclohydrolase (EC 3.5.4.10); phosphoribosylaminoimidazolecarboxamide formyltransferase (EC 2.1.2.3). Genes: FB567DRAFT_521341 (A0A8K0VZZ0)
  IMP + H2O = 5-formamido-1-(5-phospho-D-ribosyl)imidazole-4-carboxamide [RHEA:18445]
  (6R)-10-formyltetrahydrofolate + 5-amino-1-(5-phospho-beta-D-ribosyl)imidazole-4-carboxamide = 5-formamido-1-(5-phospho-D-ribosyl)imidazole-4-carboxamide + (6S)-5,6,7,8-tetrahydrofolate [RHEA:22192]

Sub-pathway: N(1)-(5-phospho-D-ribosyl)glycinamide from 5-phospho-alpha-D-ribose 1-diphosphate
Step 1 of 2: amidophosphoribosyltransferase (EC 2.4.2.14). Genes: FB567DRAFT_287730 (A0A8K0RA68)
  5-phospho-beta-D-ribosylamine + L-glutamate + diphosphate = 5-phospho-alpha-D-ribose 1-diphosphate + L-glutamine + H2O [RHEA:14905]

Not placed at a step:
Member: homoserine kinase (EC 2.7.1.39). Genes: FB567DRAFT_237232 (A0A8K0RBU4)
  L-homoserine + ATP = O-phospho-L-homoserine + ADP + H(+) [RHEA:13985]
Other members. Genes: FB567DRAFT_477358 (A0A8K0QXU3)
